L-cysteine biosynthesis in Heyndrickxia oleronia

Class: Amino-acid biosynthesis. Proteins placed by automatic annotation (unreviewed entries).

Sub-pathway: L-cysteine from L-serine
Step 1 of 2: serine O-acetyltransferase (EC 2.3.1.30). Genes: BWZ43_05825 (A0A8E2LEN2)
  L-serine + acetyl-CoA = O-acetyl-L-serine + CoA [RHEA:24560]
Step 2 of 2: cysteine synthase (EC 2.5.1.47). Genes: BWZ43_22390 (A0A8E2I4G8), BWZ43_05680 (A0A8E2IB78)
  O-acetyl-L-serine + hydrogen sulfide = L-cysteine + acetate [RHEA:14829]
